# RNA processing > organelle machinery > RNA modification > C-to-U RNA editing > PPR-type RNA editing factor activities > RNA editing factor (DYW7)

Organism: Lotus japonicus
Source: MapMan bin assignment (MapMan store resource 543)

Genes assigned to this bin (1):
- lotjagi1g1v0119400

Identifier: 16.6.2.2.4.32
Parent bin: RNA processing > organelle machinery > RNA modification > C-to-U RNA editing > PPR-type RNA editing factor activities
